One CAZy family.
Mechanism: Retaining e
Clan: GH-A
3D Structure Status: ( β / α ) 8 barrel
Catalytic Nucleophile/Base: Glu (experimental)
Catalytic Proton Donor: Glu (experimental)

Activities (name, then the residues and bonds around the reacting bond, then the reactant):
EC 3.2.1.23: b-galactosidase [bDGalp 1,X alcohol H2O
EC 3.2.1.-: antigen exo-b-1,3-galactosidase [bDGalp 1,3 DGlcpNAc 1,X alcohol H2O
EC 3.2.1.-: a-L-arabinopyranosidase [aLArap 1,X alcohol H2O
Characterized enzymes:
β-galactosidase (BgaH), EC 3.2.1.23 - Haloferax volcanii SB1; GenBank AAB40123.2; UniProt P94804
β-galactosidase (Bga; Hlac_2868), EC 3.2.1.23 - Halorubrum lacusprofundi ATCC 49239; GenBank ACM58428.1; UniProt B9LW38; PDB 6LVW
β-galactosidase (GalB;LacB;Bgly;Aaci_2891), EC 3.2.1.23 - Alicyclobacillus acidocaldarius subsp. acidocaldarius DSM 446; GenBank ACV59895.1; UniProt C8WV58, Q06GJ1, Q0R5R5
β-galactosidase, EC 3.2.1.23 - Alicyclobacillus vulcanalis DSM16176; GenBank WP_076345996.1
β-galactosidase, EC 3.2.1.23 - Arthrobacter sp. 32c; GenBank ACU00913.1; UniProt C7ASJ5
β-galactosidase 12 (LacG) (possible fragment), EC 3.2.1.23 - Arthrobacter sp. B7; GenBank AAA75601.1; UniProt Q44233
β-galactosidase (GalB), EC 3.2.1.23 - Arthrobacter sp. ON14; GenBank ADJ18282.1; UniProt D9IU57
β-galactosidase (LacA;BLi04277;BL00264), EC 3.2.1.23 - Bacillus licheniformis DSM 13 = ATCC 14580; GenBank AAU43090.1; UniProt Q65CX4
β-galactosidase (BglZQ), EC 3.2.1.23 - Bacillus licheniformis ZQ1-8; GenBank AHW49175.1; UniProt X5D2S6
β-galactosidase, partial (Gal42), EC 3.2.1.23 - Bacillus sp. (in: firmicutes) BY02; GenBank QSJ03389.1
β-galactosidase (LacA), EC 3.2.1.23 - URL Bacillus subtilis G1; GenBank ACB72733.1; UniProt B2LUM2
β-galactosidase (YesZ; BSU07080), EC 3.2.1.23 - Bacillus subtilis subsp. subtilis str. 168; GenBank CAB12527.1; UniProt A0A6M3Z8Q4, O31529
β-galactosidase (GanA; LacA; YvfN; BSU34130), EC 3.2.1.23 - Bacillus subtilis subsp. subtilis str. 168; GenBank CAB15418.1; UniProt O07012
β-galactosidase (BgaB; BgalII), EC 3.2.1.23 - Bifidobacterium adolescentis DSM 20083; GenBank AAR24113.1; UniProt A1A399, Q5J883; PDB 5VYM
β-galactosidase (Bg42-106), EC 3.2.1.23 - Bifidobacterium animalis B106; GenBank AGH68883.1; UniProt S4U4B5
β-1,6/β-1,3-galactosidase (BlGal42A;Balac_0484) (Gal42A), EC 3.2.1.23 - Bifidobacterium animalis subsp. lactis Bl-04; GenBank ACS45863.1; UniProt A0ABF7SX94, C6A6W5; PDB 4UNI, 4UOQ, 4UOZ
α-L-arabinopyranosidase (BlArap42B; Balac_0053), EC 3.2.1.- - Bifidobacterium animalis subsp. lactis Bl-04; GenBank ACS45449.1; UniProt A0A2H4A2Z3, C6A5Q1; PDB 5XB7
β-galactosidase (BgaC; B216_08266; BBBF_1344), EC 3.2.1.23 - Bifidobacterium bifidum ATCC 29521 = JCM 1255 = DSM 20456; GenBank BAQ98551.1; UniProt A0AB33XKS2, A0ABM7ESH5, K2I5J0
β-galactosidase (B216_08730; BBJK_01679), EC 3.2.1.23 - Bifidobacterium bifidum LMG 13195 JCM 7004; GenBank BBA48156.1; UniProt A0A286TCU8, A0AB33XKL5
β-galactosidase P2 (BbgII), EC 3.2.1.23 - Bifidobacterium bifidum NCIMB 41171; GenBank ABP87597.1; UniProt A5A2I5
β-galactosidase (BbgII;LacZ2;BBIF_1313), EC 3.2.1.23 - Bifidobacterium bifidum S17; GenBank ADO53518.1; UniProt A0ABF7PFU0, E3EPA1; PDB 4UCF, 4UZS
β-galactosidase (Bgal; GalA; LacA), EC 3.2.1.23 - Bifidobacterium breve ATCC 15698 / B24; GenBank AAU00556.1; UniProt Q68GW3
β-galactosidase (GalG; Lacz4; Bbr_0420_galG; Bbr_0420), EC 3.2.1.23 - Bifidobacterium breve UCC2003; GenBank ABE95118.1; UniProt F9Y1U6
β-galactosidase (GosG; Lacz5; LntA; BgaB; Bbr_0529_gosG; Bbr_0529), EC 3.2.1.23 - Bifidobacterium breve UCC2003; GenBank ABE95226.1
β-1,4-galactosidase (Bbry_0422), EC 3.2.1.23 - Bifidobacterium breve Yakult; GenBank BAR71185.1; UniProt A0A0F7QXK8
β-1,3-galactosidase (Bdg42A), EC 3.2.1.- - Bifidobacterium dentium Y510; GenBank UGN49369.1
β-galactosidase (BLGLB1; BgaB), EC 3.2.1.23 - Bifidobacterium longum 020402; GenBank WP_032737298.1
β-galactosidase (LacA1;BLD_0926), EC 3.2.1.23 - URL Bifidobacterium longum DJO10A; GenBank ACD98372.1; UniProt B3DTA3
β-galactosidase 42A (BiBga42A; BgaG; Blon_2016) (agarotriose-active) (Bga42A), EC 3.2.1.23 - Bifidobacterium longum subsp. infantis ATCC 15697 = JCM 1222 = DSM 20088; GenBank ACJ53083.1; UniProt A0A8U0LE61, B7GUD7, Q93GI5; PDB 8IBR, 8IBS, 8IBT
β-galactosidase 42B (Blon_2123) (Bga42B), EC 3.2.1.23 - Bifidobacterium longum subsp. infantis ATCC 15697 = JCM 1222 = DSM 20088; GenBank ACJ53184.1; UniProt B7GUN8
β-galactosidase 42C (Blon_2416) (Bga42C), EC 3.2.1.23 - Bifidobacterium longum subsp. infantis ATCC 15697 = JCM 1222 = DSM 20088; GenBank ACJ53470.1; UniProt B7GNW4
β-galactosidase (INF1), EC 3.2.1.23 - Bifidobacterium longum subsp. infantis DSM20088; GenBank CAC14567.1; UniProt Q9F4C8
β-galactosidase III (β-GalIII), EC 3.2.1.23 - Bifidobacterium longum subsp. infantis HL96; GenBank AAL02053.1; UniProt Q93GI5
β-galactosidase (BgaD; B8809_0415), EC 3.2.1.23 - Bifidobacterium longum subsp. longum NCIMB8809; GenBank ALO72088.1
β-galactosidase (B8809_0321), EC 3.2.1.23 - Bifidobacterium longum subsp. longum NCIMB8809; GenBank ALO71994.1
β-galactosidase (BPGLB1), EC 3.2.1.23 - Bifidobacterium pseudocatenulatum 070108; GenBank WP_117656455.1
β-galactosidase (Csac_1018), EC 3.2.1.23 - Caldicellulosiruptor saccharolyticus DSM 8903; GenBank ABP66632.1; UniProt A4XI97
β-galactosidase (BgaB), EC 3.2.1.23 - Carnobacterium maltaromaticum; GenBank AAF16519.1; UniProt Q9RFN0
β-galactosidase / α-L-arabinopyranosidase (BgaA), EC 3.2.1.23, 3.2.1.- - Clostridium cellulovorans; GenBank AAN05452.1; UniProt D9SM34, Q8GEE3
β-galactosidase (Pbg), EC 3.2.1.23 - Clostridium perfringens; GenBank BAA08485.1; UniProt Q0TUR6, Q59312, Q79A09
β-galactosidase (Dgeo_2829), EC 3.2.1.23 - Deinococcus geothermalis DSM 11300; GenBank ABF44258.1; UniProt Q1J2M6
β-galactosidase / exo-β-1,4-galactanase (GanB;LacB;Dda3937_02393), EC 3.2.1.23 - Dickeya dadantii 3937; GenBank ADM99399.1; UniProt E0SM64
β-galactosidase (Dtur_0505), EC 3.2.1.23 - Dictyoglomus turgidum DSM 6724; GenBank ACK41798.1; UniProt B8E215
β-galactosidase, EC 3.2.1.23 - Exiguobacterium acetylicum MF03; GenBank QAV53817.1; UniProt A0A481NUR5
β-galactosidase (Gal; GYB58_00550), EC 3.2.1.23 - Gammaproteobacteria bacterium; GenBank MBR9790212.1
β-galactosidase I (BgaB), EC 3.2.1.23 - Geobacillus stearothermophilus KVE39; GenBank AAA22262.1; UniProt P19668
β-galactosidase 42B (GanB; Gan42B) (intracellular), EC 3.2.1.23 - Geobacillus stearothermophilus T-6; GenBank AEH26455.1; UniProt F8TRX0; PDB 4OIF, 4OJY, 5DFA
β-galactosidase (Gal308) (thermostable), EC 3.2.1.23 - Geobacillus thermocatenulatus KNOUC105; GenBank AAW56416.1; UniProt Q5I201
β-galactosidase (LacZ), EC 3.2.1.23 - Heyndrickxia coagulans DSM 1; GenBank ADF47156.1; UniProt D5JGG0
β-galactosidase (BcGalB; E2E33_010705), EC 3.2.1.23 - Heyndrickxia coagulans MA-13; GenBank MBF8418755.1; PDB 9TA3
β-galactosidase (BcBga), EC 3.2.1.23 - Heyndrickxia coagulans NL01; GenBank AKB91764.1; UniProt A0A1L1XWG1
thermostable galactosidase (Act), EC 3.2.1.23 - Heyndrickxia coagulans T242; GenBank AFC88037.1; UniProt H9CTT9
β-galactosidase (GalC168), EC 3.2.1.23 - Isoptericola sp. 168; GenBank ACV30341.1; UniProt C7T4Z3
β-galactosidase (BgaB), EC 3.2.1.23 - Klebsiella pneumoniae 285; GenBank AEA30144.1; UniProt F2X2W6
β-galactosidase (LacA; Lp_3469), EC 3.2.1.23 - Lactiplantibacillus plantarum WCFS1; GenBank CAD65556.1; UniProt F9UUD6
β-galactosidase (LacA), EC 3.2.1.23 - Lactobacillus acidophilus FUA3191; GenBank CAZ66938.1; UniProt C6H178
β-galactosidase (LacZ;LBA1462), EC 3.2.1.23 - Lactobacillus acidophilus NCFM; GenBank ACC38288.1; UniProt Q5FJ41, Q5FJ41
β-galactosidase (bg42-164), EC 3.2.1.23 - URL Lactobacillus sp. B164; GenBank AFC88544.1; UniProt H8Y676
β-galactosidase (MaBGA), EC 3.2.1.- - Marinomonas sp. BSi20414; GenBank AKQ06240.1; UniProt A0A1L1YPL4
β-galactosidase (M-bGal), EC 3.2.1.23 - Marinomonas sp. ef1; GenBank WP_100635792.1; UniProt A0A6P3CWF7; PDB 6Y2K
β-galactosidase (Bcα-β-Gal), EC 3.2.1.23 - Niallia circulans subsp. alkalophilus; GenBank QCG73672.1; UniProt A0A4D6T0U7; PDB 3TTS, 3TTY, 3TTS
exo-β-1,3/4/6-galactanase / α-L-arabinopyranosidase (PpBGal42A) (Gal42A), EC 3.2.1.23, 3.2.1.- - Paenibacillus polymyxa KF-1; GenBank WP_040101590.1; UniProt A0A3G8R2C6
β-galactosidase (BgaP1), EC 3.2.1.23 - Paenibacillus sp. K1; GenBank ACE62913.1; UniProt B3VBH7
β-galactosidase (BgaP), EC 3.2.1.23 - Planococcus sp. L4; GenBank ABI64125.1; UniProt Q09HN2
β-galactosidase (BgaA), EC 3.2.1.23 - Planococcus sp. SOS Orange; GenBank AAF75984.1; UniProt Q9KI47
β-galactosidase (Achl_3125), EC 3.2.1.23 - Pseudarthrobacter chlorophenolicus A6; GenBank ACL41086.1; UniProt B8HFB8
β-galactosidase (R-β-Gal), EC 3.2.1.23 - Rahnella sp. R3; GenBank AJC52391.1; UniProt A0A0B4U8I5; PDB 5E9A
β-galactosidase 42A (Ccel_2451) (Gal42A), EC 3.2.1.23 - Ruminiclostridium cellulolyticum H10; GenBank ACL76780.1; UniProt B8I615
β-galactosidase (BgalC;TM1195), EC 3.2.1.23 - Thermotoga maritima MSB8; GenBank AAD36270.1; UniProt Q56306, Q9X0S2, R4NSB2
β-galactosidase (BgalB;TM0310), EC 3.2.1.23 - Thermotoga maritima MSB8; GenBank AAD35398.1; UniProt Q9WYE6, R4NXW2
β-galactosidase (Tnap_1577), EC 3.2.1.23 - Thermotoga petrophila RKU-10; GenBank ADA67652.1; UniProt D2C4J8
β-galactosidase (BgaA), EC 3.2.1.23 - Thermus oshimai DSM 12092; GenBank ACV87364.1; UniProt C9EF70
β-galactosidase (A4-β-Gal), EC 3.2.1.23 - Thermus sp. A4; GenBank BAA28362.1; UniProt O69315; PDB 1KWG, 1KWK
β-galactosidase (BgaA), EC 3.2.1.23 - Thermus sp. IB-21; GenBank AAN05443.1; UniProt Q8GEA9
β-galactosidase (BgaA), EC 3.2.1.23 - Thermus sp. T2; GenBank CAB07810.1; UniProt O54315
β-galactosidase, EC 3.2.1.23 - Thermus thermophilus KNOUC112; GenBank ABI35985.1; UniProt Q0GA06
β-galactosidase, EC 3.2.1.23 - Thermus thermophilus KNOUC114; GenBank ABI35983.1; UniProt Q0GA08
β-galactosidase (Zd410), EC 3.2.1.23 - uncultured bacterium; GenBank ADD69785.1; UniProt D4NYL2
β-galactosidase (Gal308) (thermostable), EC 3.2.1.23 - uncultured bacterium; GenBank AFD21844.1; UniProt H9BEW4
β-galactosidase (BgaP412), EC 3.2.1.23 - uncultured bacterium; GenBank AFD29748.1; UniProt H9BYJ8
β-galactosidase (GalB;LacB;Bgly;Aaci_2891), EC 3.2.1.23 - Alicyclobacillus acidocaldarius subsp. acidocaldarius DSM 446; GenBank AAZ81841.1; UniProt C8WV58, Q06GJ1
β-galactosidase (BgaB), EC 3.2.1.23 - Bacillus circulans G1; GenBank AAA22260.1; UniProt Q45093
β-galactosidase (LacA;BLi04277;BL00264), EC 3.2.1.23 - Bacillus licheniformis ATCC 14580 / DSM13; GenBank AAU25712.1; UniProt Q65CX4
β-galactosidase (LacA;YvfN;BSU34130), EC 3.2.1.23 - Bacillus subtilis subsp. subtilis str. 168; GenBank CAB08008.1; UniProt O07012
β-galactosidase (BgaA), EC 3.2.1.23 - Caldicellulosiruptor 14B; GenBank CAA10365.1
β-galactosidase (BgaA), EC 3.2.1.23 - Caldicellulosiruptor sp. YI5; GenBank ABA18805.1; UniProt Q0R0N2
β-galactosidase (LacZ;LBA1462), EC 3.2.1.23 - Lactobacillus acidophilus NCFM; GenBank AAV43283.1
β-galactosidase (BgalC;TM1195), EC 3.2.1.23 - Thermotoga maritima MSB8; GenBank AAA50596.1; UniProt Q56306, Q9X0S2
β-galactosidase (BgalA), EC 3.2.1.23 - Thermotoga neapolitana; GenBank AAC24217.1; UniProt O85248

Together, these records describe Glycoside Hydrolase family GH42.